L-leucine biosynthesis in Metallosphaera yellowstonensis MK1

Class: Amino-acid biosynthesis. Proteins placed by automatic annotation (unreviewed entries).

Sub-pathway: L-leucine from 3-methyl-2-oxobutanoate
Step 2 of 4: 3-isopropylmalate dehydratase (EC 4.2.1.33). Genes: leuC (MetMK1DRAFT_00010140, H2C2P0), leuD (MetMK1DRAFT_00010150, H2C2P1)
  (2R,3S)-3-isopropylmalate = (2S)-2-isopropylmalate [RHEA:32287]
